Thiamine diphosphate biosynthesis in Phocaeicola salanitronis DSM 18170

Class: Cofactor biosynthesis. Proteins placed by automatic annotation (unreviewed entries).

Sub-pathway: thiamine phosphate from 4-amino-2-methyl-5-diphosphomethylpyrimidine and 4-methyl-5-(2-phosphoethyl)-thiazole
Step 1 of 1: thiamine phosphate synthase (EC 2.5.1.3). Genes: thiE (Bacsa_3611, F0R912)
  4-methyl-5-(2-phosphooxyethyl)-thiazole + 4-amino-2-methyl-5-(diphosphooxymethyl)pyrimidine + H(+) = thiamine phosphate + diphosphate [RHEA:22328]
  2-(2-carboxy-4-methylthiazol-5-yl)ethyl phosphate + 4-amino-2-methyl-5-(diphosphooxymethyl)pyrimidine + 2 H(+) = thiamine phosphate + CO2 + diphosphate [RHEA:47848]
  2-[(2R,5Z)-2-carboxy-4-methylthiazol-5(2H)-ylidene]ethyl phosphate + 4-amino-2-methyl-5-(diphosphooxymethyl)pyrimidine + 2 H(+) = thiamine phosphate + CO2 + diphosphate [RHEA:47844]

Sub-pathway: thiamine diphosphate from thiamine phosphate
Step 1 of 1: thiamine-phosphate kinase (EC 2.7.4.16). Genes: thiL (Bacsa_2586, F0QZ75)
  thiamine phosphate + ATP = thiamine diphosphate + ADP [RHEA:15913]

Not placed at a step:
Member: phosphomethylpyrimidine synthase (EC 4.1.99.17). Genes: thiC (Bacsa_3609, F0R910)
  5-amino-1-(5-phospho-beta-D-ribosyl)imidazole + S-adenosyl-L-methionine = 4-amino-2-methyl-5-(phosphooxymethyl)pyrimidine + CO + 5'-deoxyadenosine + formate + L-methionine + 3 H(+) [RHEA:24840]
Member: thiazole synthase (EC 2.8.1.10). Genes: thiG (Bacsa_3610, F0R911)
  [ThiS sulfur-carrier protein]-C-terminal-Gly-aminoethanethioate + 2-iminoacetate + 1-deoxy-D-xylulose 5-phosphate = [ThiS sulfur-carrier protein]-C-terminal Gly-Gly + 2-[(2R,5Z)-2-carboxy-4-methylthiazol-5(2H)-ylidene]ethyl phosphate + 2 H2O + H(+) [RHEA:26297]
